Lipoprotein biosynthesis (diacylglyceryl transfer) in Albidovulum inexpectatum

Class: Protein modification. Proteins placed by automatic annotation (unreviewed entries).

Member: phosphatidylglycerol--prolipoprotein diacylglyceryl transferase (EC 2.5.1.145). Genes: lgt (LV82_02437, A0A2S5JER2)
  L-cysteinyl-[prolipoprotein] + a 1,2-diacyl-sn-glycero-3-phospho-(1'-sn-glycerol) = an S-1,2-diacyl-sn-glyceryl-L-cysteinyl-[prolipoprotein] + sn-glycerol 1-phosphate + H(+) [RHEA:56712]
